L-cysteine biosynthesis in Pacificitalea manganoxidans

Class: Amino-acid biosynthesis. Proteins placed by automatic annotation (unreviewed entries).

Sub-pathway: L-cysteine from L-serine
Step 1 of 2: serine O-acetyltransferase (EC 2.3.1.30). Genes: CBW24_06300 (A0A291LYR2)
  L-serine + acetyl-CoA = O-acetyl-L-serine + CoA [RHEA:24560]
